Gluconeogenesis in Lachancea thermotolerans CBS 6340

Class: Carbohydrate biosynthesis. Proteins placed by automatic annotation (unreviewed entries).

Member: triose-phosphate isomerase (EC 5.3.1.1). Genes: KLTH0C05104g (C5DDZ8)
  D-glyceraldehyde 3-phosphate = dihydroxyacetone phosphate [RHEA:18585]
Member: phosphoenolpyruvate carboxykinase (ATP) (EC 4.1.1.49). Genes: KLTH0E00902g (C5DH29)
  oxaloacetate + ATP = phosphoenolpyruvate + ADP + CO2 [RHEA:18617]
Member: pyruvate carboxylase (EC 6.4.1.1). Genes: KLTH0H06600g (C5E2P3)
  hydrogencarbonate + pyruvate + ATP = oxaloacetate + ADP + phosphate + H(+) [RHEA:20844]
